Organism: Cochleicola gelatinilyticus. Proteins placed by automatic annotation (unreviewed entries).

Sub-pathway: FAD from FMN
Step 1 of 1: FAD synthase (EC 2.7.7.2); riboflavin kinase (EC 2.7.1.26). Genes: ULVI_06815 (A0A167JG86)
  FMN + ATP + H(+) = FAD + diphosphate [RHEA:17237]
  riboflavin + ATP = FMN + ADP + H(+) [RHEA:14357]

Pathway: FAD biosynthesis (cofactor biosynthesis) in Cochleicola gelatinilyticus.
